A KEGG organism pathway
Organism: Isoalcanivorax pacificus (Prokaryotes > Bacteria > other Gammaproteobacteria > Isoalcanivorax)
The steps and any description are KEGG's general ones. This genome's genes are matched to them by orthology.

## Reactions
- Benzoyl phosphate => Benzoate. Benzoyl phosphate + H2O <=> Benzoate + Orthophosphate (R01421, EC 3.6.1.7). Catalysed by acylphosphatase: S7S_06085.
- Phenol => 4-Hydroxybenzoate. 4-Hydroxybenzoate <=> Phenol + CO2 (R01238, EC 4.1.1.61). Catalysed by flavin prenyltransferase: S7S_13810.
- Thiobenzamide => Thiobenzamide S-oxide. Thiobenzamide + Oxygen + NADPH + H+ <=> Thiobenzamide S-oxide + NADP+ + H2O (R07836, EC 1.14.13.-). Catalysed by monooxygenase: S7S_16940.
- Thiobenzamide S-oxide => Thiobenzamide S,S-dioxide. Thiobenzamide S-oxide + NADPH + H+ + Oxygen <=> Thiobenzamide S,S-dioxide + NADP+ + H2O (R07837, EC 1.14.13.-). Catalysed by monooxygenase: S7S_16940.
- Benzamide => Benzoate. Benzamide + H2O <=> Benzoate + Ammonia (R05590, EC 3.5.1.4). Catalysed by amidase: S7S_11855, S7S_11705, S7S_12145.

Name of this pathway: Aminobenzoate degradation - Isoalcanivorax pacificus
KEGG pathway apac00627
Class: Metabolism > Xenobiotics biodegradation and metabolism
